One subsystem of EMBL GEMs Thermobifida halotolerans YIM 90462, a genome-scale metabolic model of Thermobifida halotolerans YIM 90462: 3 reactions and 1 gene.
The model file names no subsystems; reactions are grouped by the subsystem or pathway that their identifiers have in BiGG, VMH, KEGG or MetaCyc, so a group may be only a fragment of its pathway.

1. Mannase
   H2O + Mannotetraose → D-Mannose + Mannotriose (beta-1,4)  (cytosol)
   Genes: WP_068692536.1

2. Mannase
   H2O + Mannotriose (beta-1,4) → D-Mannose + Mannobiose (beta-1,4)  (cytosol)
   Genes: WP_068692536.1

3. Mannase
   H2O + Mannobiose (beta-1,4) → 2 D-Mannose  (cytosol)
   Genes: WP_068692536.1

Subsystem: Mannan Metabolism